Organism: Pan paniscus. Proteins placed by automatic annotation (unreviewed entries).

Sub-pathway: UDP-alpha-D-glucuronate from UDP-alpha-D-glucose
Step 1 of 1: UDP-glucose 6-dehydrogenase (EC 1.1.1.22). Genes: ENSPPAG00000020308.1 (A0A2R8ZIQ7)
  UDP-alpha-D-glucose + 2 NAD(+) + H2O = UDP-alpha-D-glucuronate + 2 NADH + 3 H(+) [RHEA:23596]

Pathway: UDP-alpha-D-glucuronate biosynthesis (nucleotide-sugar biosynthesis) in Pan paniscus.
